# Glycolysis / Gluconeogenesis - Zeus faber (John dory)
KEGG pathway zfa00010
Organism: Zeus faber (John dory) (Eukaryotes > Animals > Fishes > Zeiformes)
The steps and any description are KEGG's general ones. This genome's genes are matched to them by orthology.
Only part of this genome's gene assignments is listed here.
Class: Metabolism > Carbohydrate metabolism

## Reactions
- alpha-D-Glucose => alpha-D-Glucose 6-phosphate. ATP + alpha-D-Glucose <=> ADP + alpha-D-Glucose 6-phosphate (R01786, EC 2.7.1.1). Catalysed by hexokinase: LOC307227806 (307227806), hk1 (307228273), LOC307229244 (307229244), hk2 (307232527).
- Glycerone phosphate <=> D-Glyceraldehyde 3-phosphate. D-Glyceraldehyde 3-phosphate <=> Glycerone phosphate (R01015, EC 5.3.1.1). Catalysed by triosephosphate isomerase (TIM): tpi1b (307233968).
- 3-Phospho-D-glycerate <=> 2-Phospho-D-glycerate. 2-Phospho-D-glycerate <=> 3-Phospho-D-glycerate (R01518, EC 5.4.2.11). Catalysed by 2,3-bisphosphoglycerate-dependent phosphoglycerate mutase: pgam1b (307228719), LOC307242312 (307242312), pgam2 (307243312); bisphosphoglycerate/phosphoglycerate mutase: bpgm (307231408).
- Phosphoenolpyruvate => Pyruvate. ATP + Pyruvate <=> ADP + Phosphoenolpyruvate (R00200, EC 2.7.1.40). Catalysed by pyruvate kinase: pkma (307228192), pkmb (307231541).
- Enzyme N6-(dihydrolipoyl)lysine <=> Enzyme N6-(lipoyl)lysine. Enzyme N6-(dihydrolipoyl)lysine + NAD+ <=> Enzyme N6-(lipoyl)lysine + NADH + H+ (R07618, EC 1.8.1.4). Catalysed by dihydrolipoyl dehydrogenase: dld (307232123).
- alpha-D-Glucose <=> beta-D-Glucose (R01602, EC 5.1.3.3). Catalysed by aldose 1-epimerase: galm (307242326).
- beta-D-Glucose => beta-D-Glucose 6-phosphate. ATP + beta-D-Glucose <=> ADP + beta-D-Glucose 6-phosphate (R01600, EC 2.7.1.1). Catalysed by hexokinase: LOC307227806, hk1, LOC307229244, hk2.
- alpha-D-Glucose 6-phosphate => alpha-D-Glucose. alpha-D-Glucose 6-phosphate + H2O <=> alpha-D-Glucose + Orthophosphate (R01788, EC 3.1.3.9). Catalysed by glucose-6-phosphatase: g6pc3 (307245476), g6pc1a.2 (307245518).
- 3-Phospho-D-glyceroyl phosphate <=> 2,3-Bisphospho-D-glycerate (R01662, EC 5.4.2.4). Catalysed by bisphosphoglycerate/phosphoglycerate mutase: bpgm.
- 2,3-Bisphospho-D-glycerate <=> 3-Phospho-D-glycerate. 2,3-Bisphospho-D-glycerate + Protein histidine <=> 3-Phospho-D-glycerate + Protein N(tau)-phospho-L-histidine (R01516, EC 5.4.2.11). Catalysed by bisphosphoglycerate/phosphoglycerate mutase: bpgm.
- 2,3-Bisphospho-D-glycerate => 2-Phospho-D-glycerate. 2,3-Bisphospho-D-glycerate + H2O <=> 2-Phospho-D-glycerate + Orthophosphate (R09532, EC 3.1.3.80). Catalysed by multiple inositol-polyphosphate phosphatase / 2,3-bisphosphoglycerate 3-phosphatase: minpp1b (307245876).
- Acetate => Acetyl-CoA. ATP + Acetate + CoA <=> AMP + Diphosphate + Acetyl-CoA (R00235, EC 6.2.1.1). Catalysed by acetyl-CoA synthetase: acss2l (307238021), acss2 (307241362), acss1 (307241881).
- Acetaldehyde <=> Acetate. Acetaldehyde + NAD+ + H2O <=> Acetate + NADH + H+ (R00710, EC 1.2.1.3). Catalysed by aldehyde dehydrogenase family 9 member A1: aldh9a1a.1 (307231209), aldh9a1b (307237598).
- Ethanol <=> Acetaldehyde. Ethanol + NADP+ <=> Acetaldehyde + NADPH + H+ (R00746, EC 1.1.1.2). Catalysed by alcohol dehydrogenase (NADP+): akr1a1a (307233026), akr1a1b (307236931).
- D-Glucose 1-phosphate <=> alpha-D-Glucose 6-phosphate (R00959, EC 5.4.2.2). Catalysed by phosphoglucomutase: pgm1 (307238131), LOC307238367 (307238367).
